A KEGG organism pathway
Organism: Echinops telfairi (small Madagascar hedgehog) (Eukaryotes > Animals > Mammals > other Eutheria)
Genes are placed on KEGG's reference pathway by orthology. The organism may not use every step.

[Reactions]
* beta-Carotene => Retinal. beta-Carotene + Oxygen <=> 2 Retinal (R00032, EC 1.13.11.63). Catalysed by beta-carotene 15,15'-dioxygenase: BCO1 (101645209).
* Retinal => Retinoate. Retinal + NAD+ + H2O <=> Retinoate + NADH + H+ (R02123, EC 1.2.1.36). Catalysed by retinal dehydrogenase: ALDH1A2 (101638297), ALDH1A1 (101642299), ALDH1A3 (101662006).
* Retinoate => all-trans-Retinoyl-beta-glucuronide. Retinoate + UDP-glucuronate <=> all-trans-Retinoyl-beta-glucuronide + UDP (R02902, EC 2.4.1.17). Catalysed by glucuronosyltransferase: 101638897, 101656163, 101656782, 101658648, UGT1A6 (101659915), 101660444.
* Retinoate => all-trans-18-Hydroxyretinoic acid. Retinoate + [Reduced NADPH---hemoprotein reductase] + Oxygen <=> all-trans-18-Hydroxyretinoic acid + [Oxidized NADPH---hemoprotein reductase] + H2O (R08390, EC 1.14.14.1, 1.14.14.-). Catalysed by cytochrome P450 family 1 subfamily A1: 101661225; cytochrome P450 family 2 subfamily A: 101647240; cytochrome P450 family 2 subfamily B: 101648079, 101648692; cytochrome P450 family 2 subfamily C: 101650213, 101650523, 101655109, 101655637, 101655958; cytochrome P450 family 3 subfamily A: 101656690; long-chain fatty acid omega-monooxygenase: 101638864, 101652360, 101652679; cytochrome P450 family 26 subfamily A: 101659278; cytochrome P450 family 26 subfamily B: 101660915; cytochrome P450 family 26 subfamily C: 101659593.
* Retinoate => all-trans-5,6-Epoxyretinoic acid. Retinoate + NADPH + H+ + Oxygen <=> all-trans-5,6-Epoxyretinoic acid + NADP+ + H2O (R08391, EC 1.14.14.1). Catalysed by cytochrome P450 family 2 subfamily A: 101647240; cytochrome P450 family 2 subfamily B: 101648079, 101648692; cytochrome P450 family 2 subfamily S1: 101650058; cytochrome P450 family 3 subfamily A: 101656690.
* Retinoate => all-trans-4-Hydroxyretinoic acid. Retinoate + [Reduced NADPH---hemoprotein reductase] + Oxygen <=> all-trans-4-Hydroxyretinoic acid + [Oxidized NADPH---hemoprotein reductase] + H2O (R08392, EC 1.14.14.1, 1.14.14.-). Catalysed by cytochrome P450 family 1 subfamily A1: 101661225; cytochrome P450 family 1 subfamily A2: 101661749; cytochrome P450 family 2 subfamily A: 101647240; cytochrome P450 family 2 subfamily B: 101648079, 101648692; cytochrome P450 family 2 subfamily C: 101650213, 101650523, 101655109, 101655637, 101655958; cytochrome P450 family 2 subfamily S1: 101650058; cytochrome P450 family 2 subfamily W1: 101658477; cytochrome P450 family 3 subfamily A: 101656690; cytochrome P450 family 26 subfamily A: 101659278; cytochrome P450 family 26 subfamily B: 101660915; cytochrome P450 family 26 subfamily C: 101659593.
* Retinal => Retinoate. Retinal + Oxygen + H2O <=> Retinoate + Hydrogen peroxide (R02125, EC 1.2.3.1). Catalysed by aldehyde oxidase: 101661389, AOX1 (101662325), 101662647, 101662968.
* 11-cis-Retinal <=> 11-cis-Retinol. 11-cis-Retinol + NAD+ <=> 11-cis-Retinal + NADH + H+ (R03048, EC 1.1.1.315, 1.1.1.-). Catalysed by 11-cis-retinol dehydrogenase / 3alpha-hydroxysteroid dehydrogenase: RDH5 (101640458); retinol dehydrogenase 10: RDH10 (101647158).
* 11-cis-Retinol => 11-cis-Retinyl palmitate. Palmitoyl-CoA + 11-cis-Retinol <=> CoA + 11-cis-Retinyl palmitate (R08381, EC 2.3.1.76). Catalysed by diacylglycerol O-acyltransferase 1: DGAT1 (101652239).
* 11-cis-Retinol => 11-cis-Retinyl palmitate. Palmitoylphosphatidylcholine + 11-cis-Retinol <=> 11-cis-Retinyl palmitate + 2-Acyl-sn-glycero-3-phosphocholine (R08389, EC 2.3.1.135). Catalysed by phosphatidylcholine-retinol O-acyltransferase: LRAT (101639433).
* 11-cis-Retinal <=> 11-cis-Retinol. 11-cis-Retinol + NADP+ <=> 11-cis-Retinal + NADPH + H+ (R08380, EC 1.1.1.-). Catalysed by retinol dehydrogenase 10: RDH10; retinol dehydrogenase 11: RDH11 (101650807).
* 9-cis-Retinol <=> 9-cis-Retinal. 9-cis-Retinol + NAD+ <=> 9-cis-Retinal + NADH + H+ (R08382, EC 1.1.1.315). Catalysed by 11-cis-retinol dehydrogenase / 3alpha-hydroxysteroid dehydrogenase: RDH5.
* 9-cis-Retinal => 9-cis-Retinoic acid. 9-cis-Retinal + Oxygen + H2O <=> 9-cis-Retinoic acid + Hydrogen peroxide (R08384, EC 1.2.3.1). Catalysed by aldehyde oxidase: 101661389, AOX1, 101662647, 101662968.
* 9-cis-Retinal => 9-cis-Retinoic acid. 9-cis-Retinal + NAD+ + H2O <=> 9-cis-Retinoic acid + NADH + H+ (R08385, EC 1.2.1.36). Catalysed by retinal dehydrogenase: ALDH1A2, ALDH1A1, ALDH1A3.
* 9-cis-Retinol <=> 9-cis-Retinal. 9-cis-Retinol + NADP+ <=> 9-cis-Retinal + NADPH + H+ (R08383, EC 1.1.1.-). Catalysed by dehydrogenase/reductase SDR family member 4: 101662719; retinol dehydrogenase 11: RDH11; retinol dehydrogenase 12: RDH12 (101651119).
* Retinol <=> Retinal. Retinol + NAD+ <=> Retinal + NADH + H+ (R02124, EC 1.1.1.1, 1.1.1.105). Catalysed by S-(hydroxymethyl)glutathione dehydrogenase / alcohol dehydrogenase: 101658888; retinol dehydrogenase / 3alpha-hydroxysteroid dehydrogenase: DHRS9 (101642762); alcohol dehydrogenase 1/7: 101664642; alcohol dehydrogenase 6: 101664016; dehydrogenase/reductase SDR family member 7C: DHRS7C (101650890).
* Retinol => Retinyl ester. Acyl-CoA + Retinol <=> CoA + Retinyl ester (R02366, EC 2.3.1.76). Catalysed by diacylglycerol O-acyltransferase 1: DGAT1.
* Retinol <=> Retinyl palmitate. Palmitoyl-CoA + Retinol <=> CoA + Retinyl palmitate (R02367, EC 2.3.1.76). Catalysed by diacylglycerol O-acyltransferase 1: DGAT1.
* Retinol => all-trans-13,14-Dihydroretinol. all-trans-13,14-Dihydroretinol + Acceptor <=> Retinol + Reduced acceptor (R07163, EC 1.3.99.23). Catalysed by all-trans-retinol 13,14-reductase: RETSAT (101663871).
* Retinol <=> Retinal. Retinol + NADP+ <=> Retinal + NADPH + H+ (R08379, EC 1.1.1.300, 1.1.1.-). Catalysed by short-chain dehydrogenase/reductase 3: DHRS3 (101661630); dehydrogenase/reductase SDR family member 4: 101662719; retinol dehydrogenase 8: RDH8 (101653319); retinol dehydrogenase 10: RDH10; retinol dehydrogenase 11: RDH11; retinol dehydrogenase 12: RDH12; retinol dehydrogenase 13: RDH13 (101648003).
* Retinol => Retinyl ester. Phosphatidylcholine + Retinol <=> 2-Acyl-sn-glycero-3-phosphocholine + Retinyl ester (R08387, EC 2.3.1.135). Catalysed by phosphatidylcholine-retinol O-acyltransferase: LRAT.
* Retinyl ester => 11-cis-Retinol. Retinyl ester + H2O <=> 11-cis-Retinol + Fatty acid (R08388, EC 3.1.1.64). Catalysed by retinoid isomerohydrolase / lutein isomerase: RPE65 (101658533).

The pathway described above: Retinol metabolism - Echinops telfairi (small Madagascar hedgehog)
KEGG pathway etf00830
Class: Metabolism > Metabolism of cofactors and vitamins
